Protoheme biosynthesis in Diacronema lutheri

Class: Porphyrin-containing compound metabolism. Proteins placed by automatic annotation (unreviewed entries).

Sub-pathway: protoheme from protoporphyrin-IX
Step 1 of 1: protoporphyrin ferrochelatase (EC 4.98.1.1). Genes: KFE25_001630 (A0A8J5XK42)
  heme b + 2 H(+) = protoporphyrin IX + Fe(2+) [RHEA:22584]
